One subsystem of 293424.7 (emmamglass/bacterialvaginosis_interactions), a genome-scale metabolic model of uncultured Gardnerella sp.: 4 reactions and 6 genes.
The model file names no subsystems; reactions are grouped by the subsystem or pathway that their identifiers have in BiGG, VMH, KEGG or MetaCyc, so a group may be only a fragment of its pathway.
Identifiers like blo:BL1356 are KEGG genes, often of other species, which seem to stand in for this genome's matching genes.

1. Udp-N-Acetylmuramoyl-L-Alanyl-D-Glutamate:(L)-Meso-2,6-Diaminoheptanedioate Gamma-Ligase (Adp-Forming), EC 6.3.2.13
   meso-2,6-Diaminopimelate + UDP-N-acetylmuramoyl-L-alanyl-D-glutamate + ATP => UDP-N-acetylmuramoyl-L-alanyl-D-gamma-glutamyl-meso-2-6-diaminopimelate + ADP + Phosphate + H+  (cytosol)
   Genes: blo:BL1356 or tbw:NCTC13354_00293

2. UDP-N-acetylmuramoyl-L-alanyl-D-glutamyl-meso-2,6-diaminopimeloyl-D-alanyl-D-alanine synthetase, EC 6.3.2.10, 6.3.2.15
   ATP + Ala-Ala + UDP-N-acetylmuramoyl-L-alanyl-D-gamma-glutamyl-meso-2-6-diaminopimelate <=> UDP-N-acetylmuramoyl-L-alanyl-D-glutamyl-6-carboxy-L-lysyl-D-alanyl- D-alanine + ADP + Phosphate + H+  (cytosol)
   Genes: gvh:HMPREF9231_1087 or slac:SKTS_14590

3. Acetyl-L,L-diaminopimelate aminotransferase, EC 2.6.1.-
   N-acetyl-LL-2,6-diaminopimelate + 2-Oxoglutarate <=> L-2-Acetamido-6-oxopimelate + L-Glutamate  (cytosol)
   Genes: tum:CBW65_11470

4. N-Succinyl-LL-2,6-diaminoheptanedioate amidohydrolase, EC 3.5.1.18
   N-Succinyl-L-2,6-diaminopimelate + H2O <=> Succinate + LL-2,6-Diaminopimelate  (cytosol)
   Genes: sgo:SGO_0459

Genes: blo:BL1356, tbw:NCTC13354_00293, tum:CBW65_11470, sgo:SGO_0459, gvh:HMPREF9231_1087, slac:SKTS_14590

Subsystem: Lysine biosynthesis